Organism: Zea mays Oh7B
Source: MaizeGDB_E2P2_Oh7B E2P2 pathway table (computationally predicted pathway/genome database)

Steps:
1. glycerol [out] => glycerol [in] (location: inner membrane (sensu Gram-negative Bacteria))
   no enzyme is linked to this step in the database
2. glycerol + ATP => H+ + sn-glycerol 3-phosphate + ADP (EC 2.7.1.30)
   enzyme: glycerol kinase, encoded by Zm00038ab050320, Zm00038ab070240, Zm00038ab131350, Zm00038ab396680
3. an electron-transfer quinone + sn-glycerol 3-phosphate [in] => an electron-transfer quinol + glycerone phosphate [in] (EC 1.1.5.3; location: inner membrane (sensu Gram-negative Bacteria))
   enzyme: glycerol-3-phosphate dehydrogenase, encoded by Zm00038ab429760

Genes (5): Zm00038ab050320, Zm00038ab070240, Zm00038ab131350, Zm00038ab396680, Zm00038ab429760

Pathway name: glycerol degradation I

Identifier: PWY-4261
Pathway class: Glycerol Degradation
Linked pathways: glycerone phosphate -> gluconeogenesis I -> Glycolysis
Evidence in the reference record: experimental

Summary (from the reference record of this pathway):
In higher plants, the primary seed storage reserve is triacylglycerol. During seed germination, triacylglycerol is broken down to fatty acids and glycerol. Fatty acids are converted to sucrose via glyoxylate cycle to support seedling growth. Radio tracer experiments have also demonstrated that glycerol can be converted to sucrose as well. The contribution of carbon stored as glycerol is relatively small, being estimated of 5% of the total carbon. Two possible routes of glycerol catabolism have been proposed. In the first pathway, glycerol is phosphorylated to glycerol-3-phosphate by glycerol kinase, and then converted to dihydroxyacetone phosphate by glycerol-3-phosphate dehydrogenase. In the second pathway, glycerol is coverted to dihydroxyacetone by NAD-dependent glycerol dehydrogenase, and then phosphorylated to dihydroxyacetone phosphate by dihydroxyacetone kinase. The assertion of the first pathway, not the second pathway, in plants is supported by the following evidence: glycerol kinase and glycerol-3-phosphate dehydrogenase activities are detected in germinating seeds, whereas NAD-dependent glycerol dehydrogenase activity is not; the highest expression of the glycerol kinase and the FAD-dependent glycerol-3-phosphate dehydrogenase genes are detected during seed germination; the glycerol kinase mutant, gli1, of Arabidopsis is disrupted in glycerol catabolism and accumulates glycerol. It is worth noting that, in addition to the mitochondrial FAD-dependent glycerol-3-phosphate dehydrogenase, plants also have cytosolic and plastidial NAD-dependent glycerol-3-phosphate dehydrogenase that can convert glycerol-3-phosphate to dihydroxyacetone phosphate. But the NAD-dependent glycerol-3-phosphate dehydrogenase is unlikely to be involved in glycerol degradation since the equilibrium constant favors the synthesis of glycerol-3-phosphate. The product of glycerol degradation, dihydroxyacetone phosphate, can be converted to sugars via gluconeogenesis.
